Pseudomonas aeruginosa AR_0353
==============================

Carbohydrate-active enzymes of this genome, by CAZy family (locus or protein name [GenBank protein]).
Taxonomy ID: 287
Lineage: cellular organisms; Bacteria; Pseudomonadati; Pseudomonadota; Gammaproteobacteria; Pseudomonadales; Pseudomonadaceae; Pseudomonas; group; Pseudomonas aeruginosa
Glycoside Hydrolases (GH) in 36 proteins; GlycosylTransferases (GT) in 47 proteins; Polysaccharide Lyases (PL) in 3 proteins; Carbohydrate Esterases (CE) in 4 proteins; Auxiliary Activitys (AA) in 1 proteins; Carbohydrate-Binding Modules (CBM) in 12 proteins

GH1 (1): CSB90_0845 [AVK20298.1]
GH3 (2): CSB90_4864 [AVK22857.1]; CSB90_2899 [AVK17006.1]
GH13 (3): CSB90_3365 [AVK16729.1]; CSB90_3377 (TreY) [AVK20167.1]; CSB90_3366 (TreS) [AVK19037.1]
GH17+GT2 (1): CSB90_2285 [AVK18184.1]
GH18+CBM12 (1): CSB90_3798 (Chic1) [AVK20807.1]
GH19 (4): CSB90_4604 [AVK20659.1]; CSB90_5518 [AVK20648.1]; CSB90_4153 [AVK18431.1]; CSB90_6403 [AVK21772.1]
GH23 (3): CSB90_5791 [AVK15971.1]; CSB90_4881 [AVK18915.1]; CSB90_4716 [AVK20977.1]
GH23+CBM50+CBM50+CBM50 (1): CSB90_3000 (SafA) [AVK19570.1]
GH37 (1): CSB90_3920 [AVK17731.1]
GH39 (1): CSB90_3730 [AVK19752.1]
GH50 (1): CSB90_2091 [AVK22157.1]
GH73 (1): CSB90_2133 (FlgJ) [AVK21809.1]
GH77 (1): CSB90_3378 (MalQ) [AVK17839.1]
GH102 (1): CSB90_2345 [AVK15991.1]
GH103 (4): CSB90_2293 [AVK16801.1]; CSB90_6069 [AVK17872.1]; CSB90_1492 [AVK18399.1]; CSB90_6061 [AVK17990.1]
GH166+CE21 (1): CSB90_4972 [AVK19704.1]
GH186 (1): CSB90_0684 [AVK19095.1]
GHnc (5): CSB90_1326 [AVK19111.1]; CSB90_4248 [AVK22747.1]; CSB90_3722 [AVK17298.1]; CSB90_6068 [AVK18121.1]; CSB90_4819 [AVK20770.1]
GT1 (1): CSB90_5424 [AVK20292.1]
GT2 (11): CSB90_5553 [AVK16754.1]; CSB90_2056 [AVK16198.1]; CSB90_5064 [AVK20726.1]; CSB90_3726 [AVK16977.1]; CSB90_5566 [AVK19394.1]; CSB90_2190 [AVK19878.1]; CSB90_0685 [AVK21638.1]; CSB90_1706 [AVK20209.1]; CSB90_0964 [AVK20922.1]; CSB90_2532 (fragment) [AVK19598.1]; CSB90_0766 [AVK18979.1]
GT2+GT2 (1): CSB90_2144 [AVK22813.1]
GT4 (18): CSB90_0762 (fragment) [AVK16261.1]; CSB90_0218 [AVK16249.1]; CSB90_3732 [AVK16600.1]; CSB90_4967 [AVK17861.1]; CSB90_1629 [AVK18896.1]; CSB90_1879 [AVK18072.1]; CSB90_0217 [AVK20536.1]; CSB90_5059 (fragment) [AVK18960.1]; CSB90_2527 [AVK21381.1]; CSB90_0226 [AVK20276.1]; CSB90_0227 [AVK17598.1]; CSB90_2533 [AVK17435.1]; CSB90_0225 [AVK21756.1]; CSB90_0756 [AVK18584.1]; CSB90_3729 [AVK19986.1]; CSB90_3731 [AVK20171.1]; CSB90_5128 [AVK19540.1]; CSB90_2531 [AVK22812.1]
GT5 (1): CSB90_3380 (GlgA) [AVK18493.1]
GT9 (2): CSB90_0755 (RfaC) [AVK20344.1]; CSB90_0754 (RfaF) (fragment) [AVK20291.1]
GT19 (1): CSB90_5665 (LpxB) [AVK22570.1]
GT28 (1): CSB90_1524 (MurG) [AVK17798.1]
GT30 (1): CSB90_0778 [AVK21189.1]
GT35 (1): CSB90_3356 (GlgP) [AVK17144.1]
GT51 (3): CSB90_1092 (MrcB) [AVK16382.1]; CSB90_0719 [AVK21036.1]; CSB90_6719 (MtgA) [AVK21008.1]
GT83 (1): CSB90_5569 [AVK17754.1]
GT104 (1): CSB90_4701 [AVK22091.1]
GT119 (2): CSB90_1523 (FtsW) [AVK19925.1]; CSB90_6070 (MrdB) [AVK19306.1]
GT121 (1): CSB90_0767 [AVK20214.1]
PL5 (1): CSB90_5559 (AlgL) [AVK16353.1]
PL7 (2): CSB90_2289 [AVK20585.1]; CSB90_2962 [AVK19453.1]
CE4 (1): CSB90_2673 [AVK17795.1]
CE9 (1): CSB90_5784 (NagA) [AVK17417.1]
CE11 (1): CSB90_1530 (LpxC) [AVK22499.1]
AA10+CBM73 (1): CSB90_1889 [AVK17469.1]
CBM48+GH13 (3): CSB90_3375 (GlgX) [AVK16316.1]; CSB90_3379 (TreZ) [AVK20122.1]; CSB90_3367 (GlgB) [AVK18149.1]
CBM50 (4): CSB90_0517 [AVK17757.1]; CSB90_0852 [AVK18226.1]; CSB90_0825 [AVK21273.1]; CSB90_0079 [AVK18025.1]
CBMnc+CBM22 (1): CSB90_4586 [AVK17941.1]